Pathway: Valine, leucine and isoleucine biosynthesis - Lawsonia intracellularis N343
KEGG pathway lir00290
Organism: Lawsonia intracellularis N343 (Prokaryotes > Bacteria > Thermodesulfobacteriota > Lawsonia)
Genes are placed on KEGG's reference pathway by orthology. The organism may not use every step.
Class: Metabolism > Amino acid metabolism

Reactions:
Pyruvate => (S)-2-Acetolactate. (S)-2-Acetolactate + CO2 <=> 2 Pyruvate (R00226, EC 2.2.1.6). Catalysed by acetolactate synthase I/II/III large subunit: LAW_00105.
3-Methyl-2-oxobutanoic acid => L-Valine. L-Valine + 2-Oxoglutarate <=> 3-Methyl-2-oxobutanoic acid + L-Glutamate (R01214, EC 2.6.1.42). Catalysed by branched-chain amino acid aminotransferase: ilvE (LAW_00945), LAW_00983.
2-Oxobutanoate => (S)-2-Aceto-2-hydroxybutanoate. Pyruvate + 2-Oxobutanoate <=> (S)-2-Aceto-2-hydroxybutanoate + CO2 (R08648, EC 2.2.1.6). Catalysed by acetolactate synthase I/II/III large subunit: LAW_00105.
(S)-3-Methyl-2-oxopentanoic acid => L-Isoleucine. L-Isoleucine + 2-Oxoglutarate <=> (S)-3-Methyl-2-oxopentanoic acid + L-Glutamate (R02199, EC 2.6.1.42). Catalysed by branched-chain amino acid aminotransferase: ilvE, LAW_00983.
L-Leucine <=> 4-Methyl-2-oxopentanoate. L-Leucine + 2-Oxoglutarate <=> 4-Methyl-2-oxopentanoate + L-Glutamate (R01090, EC 2.6.1.42). Catalysed by branched-chain amino acid aminotransferase: ilvE, LAW_00983.
